L-histidine biosynthesis in Acetobacter okinawensis

Class: Amino-acid biosynthesis. Proteins placed by automatic annotation (unreviewed entries).

Sub-pathway: L-histidine from 5-phospho-alpha-D-ribose 1-diphosphate
Step 1 of 9: ATP phosphoribosyltransferase (EC 2.4.2.17). Genes: hisG (HK26_06335, A0A252BXP5)
  1-(5-phospho-beta-D-ribosyl)-ATP + diphosphate = 5-phospho-alpha-D-ribose 1-diphosphate + ATP [RHEA:18473]
Step 3 of 9: phosphoribosyl-AMP cyclohydrolase (EC 3.5.4.19); phosphoribosyl-ATP diphosphatase (EC 3.6.1.31). Genes: hisI (HK26_00585, A0A252BYX2)
  1-(5-phospho-beta-D-ribosyl)-5'-AMP + H2O = 1-(5-phospho-beta-D-ribosyl)-5-[(5-phospho-beta-D-ribosylamino)methylideneamino]imidazole-4-carboxamide [RHEA:20049]
  1-(5-phospho-beta-D-ribosyl)-ATP + H2O = 1-(5-phospho-beta-D-ribosyl)-5'-AMP + diphosphate + H(+) [RHEA:22828]
Step 5 of 9: imidazole glycerol-phosphate synthase (EC 4.3.2.10). Genes: hisF (HK26_09115, A0A252BRI9)
  5-[(5-phospho-1-deoxy-D-ribulos-1-ylimino)methylamino]-1-(5-phospho-beta-D-ribosyl)imidazole-4-carboxamide + L-glutamine = D-erythro-1-(imidazol-4-yl)glycerol 3-phosphate + 5-amino-1-(5-phospho-beta-D-ribosyl)imidazole-4-carboxamide + L-glutamate + H(+) [RHEA:24793]
Step 5 of 9: imidazole glycerol-phosphate synthase (EC 4.3.2.10); glutaminase (EC 3.5.1.2). Genes: hisH (HK26_09125, A0A252BRN6)
  5-[(5-phospho-1-deoxy-D-ribulos-1-ylimino)methylamino]-1-(5-phospho-beta-D-ribosyl)imidazole-4-carboxamide + L-glutamine = D-erythro-1-(imidazol-4-yl)glycerol 3-phosphate + 5-amino-1-(5-phospho-beta-D-ribosyl)imidazole-4-carboxamide + L-glutamate + H(+) [RHEA:24793]
  L-glutamine + H2O = L-glutamate + NH4(+) [RHEA:15889]
Step 6 of 9: imidazoleglycerol-phosphate dehydratase (EC 4.2.1.19). Genes: hisB (HK26_09130, A0A252BRR0)
  D-erythro-1-(imidazol-4-yl)glycerol 3-phosphate = 3-(imidazol-4-yl)-2-oxopropyl phosphate + H2O [RHEA:11040]
Step 7 of 9: histidinol-phosphate transaminase (EC 2.6.1.9). Genes: hisC (HK26_05700, A0A252BT77)
  L-histidinol phosphate + 2-oxoglutarate = 3-(imidazol-4-yl)-2-oxopropyl phosphate + L-glutamate [RHEA:23744]
Step 9 of 9: histidinol dehydrogenase (EC 1.1.1.23). Genes: hisD (HK26_06340, A0A252BY51)
  L-histidinol + 2 NAD(+) + H2O = L-histidine + 2 NADH + 3 H(+) [RHEA:20641]

Not placed at a step:
Other members. Genes: hisZ (HK26_04320, A0A252BY39)
